Arabinogalactan biosynthesis - Mycobacterium - Corynebacterium afermentans subsp. lipophilum
KEGG pathway cafe00572
Organism: Corynebacterium afermentans subsp. lipophilum (Prokaryotes > Bacteria > Actinomycetota > Corynebacterium)
Projected from a reference pathway through KEGG orthologs, so not all of it need apply to this organism.
Class: Metabolism > Glycan biosynthesis and metabolism

[Galactofuranan biosynthesis, decaprenyl phosphate + UDP-GlcNAc (+ dTDP-Rha/UDP-Galf) => GL-5 (module M00888, complete in this genome)]
1. Decaprenol phosphate + UDP-N-acetyl-D-glucosamine => GlcNAc-pyrophosphoryldecaprenol. UDP-N-acetyl-D-glucosamine + Decaprenol phosphate <=> UMP + GlcNAc-pyrophosphoryldecaprenol (R12075, EC 2.7.8.35). Catalysed by UDP-GlcNAc:undecaprenyl-phosphate/decaprenyl-phosphate GlcNAc-1-phosphate transferase: wecA (CAFEL_04585).
2. GlcNAc-pyrophosphoryldecaprenol + dTDP-L-rhamnose => Rhamnosyl-N-acetyl-glucosaminyl-decaprenyl diphosphate. dTDP-L-rhamnose + GlcNAc-pyrophosphoryldecaprenol <=> dTDP + Rhamnosyl-N-acetyl-glucosaminyl-decaprenyl diphosphate (R12077, EC 2.4.1.289). Catalysed by N-acetylglucosaminyl-diphospho-decaprenol L-rhamnosyltransferase: wbbL (CAFEL_02480).
3. Rhamnosyl-N-acetyl-glucosaminyl-decaprenyl diphosphate + UDP-alpha-D-galactofuranose => Glycolipid 3. UDP-alpha-D-galactofuranose + Rhamnosyl-N-acetyl-glucosaminyl-decaprenyl diphosphate <=> UDP + Glycolipid 3 (R12078, EC 2.4.1.287). Catalysed by rhamnopyranosyl-N-acetylglucosaminyl-diphospho-decaprenol beta-1,3/1,4-galactofuranosyltransferase: glfT1 (CAFEL_00465).
4. Glycolipid 3 => Glycolipid 4. UDP-alpha-D-galactofuranose + Glycolipid 3 <=> UDP + Glycolipid 4 (R12079, EC 2.4.1.287). Catalysed by rhamnopyranosyl-N-acetylglucosaminyl-diphospho-decaprenol beta-1,3/1,4-galactofuranosyltransferase: glfT1.
5. Glycolipid 4 => Glycolipid 5. UDP-alpha-D-galactofuranose + Glycolipid 4 <=> UDP + Glycolipid 5 (R12080, EC 2.4.1.288). Catalysed by galactofuranosylgalactofuranosylrhamnosyl-N-acetylglucosaminyl-diphospho-decaprenol beta-1,5/1,6-galactofuranosyltransferase: glfT2 (CAFEL_10190).

[Further reactions]
* AGP + Trehalose monomycolate => mAGP. Trehalose monomycolate + AGP <=> alpha,alpha-Trehalose + mAGP (R13278, EC 2.3.1.-). Catalysed by diacylglycerol O-acyltransferase / trehalose O-mycolyltransferase / mycolyltransferase Ag85: fbpC3 (CAFEL_10170).

[Other genes on the map]
* aftA (CAFEL_00415): Arabinofuranosyltransferase AftA [K13686; EC 2.4.2.46]
* CAFEL_10175: hypothetical protein [K13687; EC 2.4.2.-]
* CAFEL_06385: Alpha-(1->3)-arabinofuranosyltransferase [K16647; EC 2.4.2.47]
* aftD (CAFEL_10050): Alpha-(1->3)-arabinofuranosyltransferase [K16648; EC 2.4.2.-]
* lytR (CAFEL_02475): Transcriptional regulator LytR [K27775]

[Modules complete in this genome]
* Galactofuranan biosynthesis, decaprenyl phosphate + UDP-GlcNAc (+ dTDP-Rha/UDP-Galf) => GL-5 (M00888)
